BTG1 - PRMT1

Organism: Rattus norvegicus

Subunits
Protein BTG1 (Btg1, UniProt Q63073). Anti-proliferative protein.
Protein arginine N-methyltransferase 1 (Prmt1, UniProt Q63009), EC 2.1.1.319. Arginine methyltransferase that methylates (mono and asymmetric dimethylation) the guanidino nitrogens of arginyl residues present in proteins such as ESR1, histone H2, H3 and H4, PIAS1, HNRNPA1, HNRNPD, NFATC2IP, SUPT5H, TAF15, EWS, HABP4 and SERBP1 (PubMed:12737817, PubMed:15837430, PubMed:18492485). Constitutes the main enzyme that mediates monomethylation and asymmetric dimethylation of histone H4 'Arg-4' (H4R3me1 and H4R3me2a, respectively), a specific tag for epigenetic transcriptional activation (By similarity). Methylates H4R3 in genes involved in glioblastomagenesis in a CHTOP- and/or TET1-dependent manner (By similarity). Together with dimethylated PIAS1, represses STAT1 transcriptional activity, in the late phase of interferon gamma (IFN-gamma) signaling (By similarity). May be involved in the regulation of TAF15 transcriptional activity, act as an activator of estrogen receptor (ER)-mediated transactivation, play a key role in neurite outgrowth and act as a negative regulator of megakaryocytic differentiation, by modulating p38 MAPK pathway (By similarity). Methylates RBM15, promoting ubiquitination and degradation of RBM15 (By similarity). Methylates CHTOP and this methylation is critical for its 5-hydroxymethylcytosine (5hmC)-binding activity (By similarity).

Regulation
Protein BTG2 activates (+) BTG1 - PRMT1